L-isoleucine biosynthesis in Kaistella haifensis DSM 19056

Class: Amino-acid biosynthesis. Proteins placed by automatic annotation (unreviewed entries).

Sub-pathway: 2-oxobutanoate from L-threonine
Step 1 of 1: threonine ammonia-lyase (EC 4.3.1.19). Genes: ilvA (AP75_12400, A0A246B762)
  L-threonine = 2-oxobutanoate + NH4(+) [RHEA:22108]

Sub-pathway: L-isoleucine from 2-oxobutanoate
Step 1 of 4: acetolactate synthase (EC 2.2.1.6). Genes: AP75_12390 (A0A246B775), AP75_12385 (A0A246B776)
  2 pyruvate + H(+) = (2S)-2-acetolactate + CO2 [RHEA:25249]
Step 3 of 4: dihydroxy-acid dehydratase (EC 4.2.1.9). Genes: ilvD (AP75_12380, A0A246B7W5)
  (2R,3R)-2,3-dihydroxy-3-methylpentanoate = (S)-3-methyl-2-oxopentanoate + H2O [RHEA:27694]
  (2R)-2,3-dihydroxy-3-methylbutanoate = 3-methyl-2-oxobutanoate + H2O [RHEA:24809]
Step 4 of 4: branched-chain-amino-acid transaminase (EC 2.6.1.42). Genes: AP75_12670 (A0A246B721), ilvE (AP75_12375, A0A246B770)
  L-isoleucine + 2-oxoglutarate = (S)-3-methyl-2-oxopentanoate + L-glutamate [RHEA:24801]
  L-valine + 2-oxoglutarate = 3-methyl-2-oxobutanoate + L-glutamate [RHEA:24813]
  L-leucine + 2-oxoglutarate = 4-methyl-2-oxopentanoate + L-glutamate [RHEA:18321]
